Organism: Beta vulgaris subsp. vulgaris
Source: MapMan bin assignment (MapMan store resource 534)

Genes assigned to this bin (2):
- bv3_068320_pioo
- bv_002280_qsmz

MapMan bin: Amino acid metabolism > aspartate group amino acid biosynthesis > aspartate-derived amino acids > methionine > salvage pathway > acireductone dioxygenase (ARD)
Identifier: 4.2.2.6.4.5
Parent bin: Amino acid metabolism > aspartate group amino acid biosynthesis > aspartate-derived amino acids > methionine > salvage pathway
